Pathway: Bacterial chemotaxis - Actinosynnema pretiosum
KEGG pathway apre02030
Organism: Actinosynnema pretiosum (Prokaryotes > Bacteria > Actinomycetota > Actinosynnema)
Derived from the reference map by orthology, which does not show that the pathway is active here.
Class: Cellular Processes > Cell motility

[Interactions and regulation (reference wiring, genes placed by orthology)]
  CNX65_11830 [cheA] activates CNX65_11790 [cheY]/CNX65_11800 [cheY] and CNX65_11810 [cheB] by phosphorylation.
  CNX65_11810 [cheB] activates and inhibits CNX65_08750 [mcp] group (CNX65_08750 [mcp], CNX65_00910 [mcp], CNX65_19390 [mcp], CNX65_23805 [mcp], CNX65_01925 [mcp], CNX65_11205 [mcp], CNX65_15680 [mcp], CNX65_11820 [mcp], CNX65_00905 [mcp]) by demethylation.
  CNX65_08750 [mcp] group activates the complex of CNX65_11825 [cheW] + CNX65_11830 [cheA].
  CNX65_11790 [cheY]/CNX65_11800 [cheY] acts indirectly on the complex of fliN + CNX65_11890 [fliM] + fliG.
  The complex of fliN + CNX65_11890 [fliM] + fliG acts indirectly on the complex of CNX65_11905 [motA] + CNX65_11900 [motB].
  CNX65_11805 [cheR] activates and inhibits CNX65_08750 [mcp] group by methylation.
  CNX65_11795 [cheX] inhibits CNX65_11790 [cheY]/CNX65_11800 [cheY] by dephosphorylation.
  fliN inhibits CNX65_11790 [cheY]/CNX65_11800 [cheY] by dephosphorylation.
  D-Ribose activates CNX65_29985 [rbsB].

[Genes]
  CNX65_08750: methyl-accepting chemotaxis protein [K03406]
  CNX65_00910: hypothetical protein [K03406]
  CNX65_19390: chemotaxis protein [K03406]
  CNX65_23805: hypothetical protein [K03406]
  CNX65_01925: methyl-accepting chemotaxis protein [K03406]
  CNX65_11205: hypothetical protein [K03406]
  CNX65_15680: methyl-accepting chemotaxis protein [K03406]
  CNX65_11820: chemotaxis protein [K03406]
  CNX65_00905: chemotaxis protein [K03406]
  CNX65_29985: sugar ABC transporter substrate-binding protein [K10439]
  CNX65_11830: chemotaxis protein CheA [K03407; EC 2.7.13.3]
  CNX65_11825: chemotaxis protein CheW [K03408]
  CNX65_11790: response regulator [K03413]
  CNX65_11800: response regulator [K03413]
  CNX65_11795: chemotaxis protein CheX [K03409]
  CNX65_11810: chemotaxis response regulator protein-glutamate methylesterase [K03412; EC 3.1.1.61, 3.5.1.44]
  CNX65_11805: chemotaxis protein CheR [K00575; EC 2.1.1.80]
  fliG (CNX65_11950): flagellar motor switch protein FliG [K02410]
  CNX65_11890: flagellar motor switch protein FliM [K02416]
  fliN (CNX65_11885): flagellar motor switch protein FliN [K02417]
  CNX65_11905: motility protein A [K02556]
  CNX65_11900: flagellar motor protein MotB [K02557]
